Regulon: AA31G00416 targets
Species: Aethionema arabicum
Database: PlantRegMap
Method: promoter motif matches that lie in conserved elements or pass the FunTFBS conservation filter

Targets with a functional binding site (FunTFBS) (204):
AA25G00058, AA35G00038, AA40G00390, AA102G00069, AA5G00153, AA25G00101, AA32G00563, AA87G00248, AA32G00405, AA102G00315, AA44G00580, AA4G00241, AA33G00181, AA102G00023, AA53G01330, AA54G00046, AA103G00014, AA1G00095, AA8G00159, AA29G00214, AA26G00442, AA53G01324, AA32G00464, AA49G00023, AA23G00014,
AA33G00126, AA169G00009, AA32G00436, AA53G00440, AA4G00224, AA136G00002, AA22G00072, AA16G00057, AA44G00575, AA118G00057, AA19G00112, AA102G00137, AA32G00128, AA33G00085, AA3G00279, AA27G00183, AA32G00505, AA57G00025, AA6G00345, AA10G00084, AA62G00001, AA18G00231, AA7G00070, AA53G00775, AA44G00547,
AA289G00001, AA7G00089, AA33G00073, AA10G00171, AA6G00329, AA32G00841, AA6G00112, AA26G00506, AA3G00133, AA54G00038, AA123G00096, AA57G00026, AA57G00472, AA79G00014, AA17G00052, AA53G00592, AA20G00035, AA104G00005, AA37G00048, AA40G00266, AA19G00200, AA46G00117, AA81G00067, AA39G00278, AA42G00043,
AA40G00282, AA32G00851, AA3G00233, AA32G00524, AA77G00026, AA2G00149, AA3G00021, AA44G00704, AA32G01096, AA3G00108, AA21G00538, AA877G00001, AA19G00471, AA10G00297, AA11G00094, AA299G00002, AA39G00554, AA77G00025, AA15G00158, AA13G00081, AA75G00001, AA29G00213, AA39G00205, AA19G00113, AA32G00316,
AA7G00144, AA8G00066, AA52G00006, AA53G01136, AA32G00839, AA19G00199, AA50G00063, AA26G00571, AA15G00312, AA39G00226, AA44G00223, AA32G01064, AA53G00383, AA21G00407, AA57G00015, AA22G00045, AA42G00036, AA10G00145, AA4G00257, AA29G00119, AA102G00235, AA12G00026, AA53G00724, AA6G00266, AA39G00262,
AA27G00194, AA16G00081, AA26G00273, AA5G00218, AA61G00220, AA61G00687, AA13G00042, AA15G00034, AA26G00211, AA61G00248, AA46G00104, AA4G00292, AA7G00054, AA32G00379, AA1034G00001, AA11G00015, AA29G00154, AA32G01198, AA30G00262, AA25G00024, AA60G00001, AA46G00110, AA31G00755, AA56G00066, AA25G00100,
AA5G00190, AA15G00104, AA54G00352, AA5G00150, AA10G00319, AA87G00075, AA29G00237, AA394G00011, AA39G00374, AA30G00261, AA6G00031, AA38G00112, AA6G00023, AA7G00090, AA39G00468, AA22G00085, AA4G00256, AA30G00007, AA40G00236, AA26G00072, AA87G00082, AA12G00050, AA61G00105, AA189G00002, AA44G00406,
AA231G00002, AA50G00064, AA31G00602, AA21G00012, AA4G00189, AA4G00019, AA6G00267, AA30G00101, AA44G00320, AA102G00009, AA30G00191, AA31G00375, AA7G00017, AA21G00322, AA46G00105, AA31G00008, AA123G00027, AA33G00311, AA18G00014, AA61G00088, AA19G00259, AA21G00472, AA31G00124, AA31G00352, AA5G00253,
AA19G00322, AA71G00019, AA37G00052, AA87G00221

Targets with a motif in a conserved element (320):
AA57G00335, AA32G00565, AA30G00202, AA32G00672, AA13G00040, AA17G00031, AA30G00016, AA40G00341, AA61G00519, AA54G00089, AA68G00049, AA6G00033, AA19G00404, AA8G00230, AA40G00418, AA31G00173, AA31G00299, AA5G00013, AA53G00334, AA26G00089, AA39G00386, AA26G00088, AA40G00608, AA31G00023, AA53G01019,
AA540G00004, AA64G00022, AA25G00162, AA53G00314, AA96G00024, AA394G00010, AA19G00052, AA4G00151, AA31G00700, AA33G00299, AA13G00050, AA8G00161, AA44G00495, AA87G00093, AA19G00051, AA31G00882, AA4G00005, AA39G00095, AA61G00227, AA40G00218, AA33G00084, AA54G00431, AA6G00145, AA21G00497, AA26G00268,
AA44G00695, AA44G00190, AA32G00717, AA19G00174, AA25G00030, AA46G00134, AA8G00361, AA40G00340, AA57G00432, AA53G00007, AA31G00869, AA32G00002, AA32G00326, AA61G00544, AA62G00071, AA10G00374, AA84G00015, AA228G00018, AA31G00062, AA21G00498, AA304G00006, AA13G00046, AA85G00015, AA61G00053, AA31G00122,
AA27G00069, AA44G00253, AA47G00002, AA53G00623, AA6G00349, AA169G00003, AA26G00076, AA39G00489, AA32G01121, AA40G00379, AA32G00991, AA2G00044, AA16G00084, AA54G00004, AA26G00083, AA53G00942, AA11G00036, AA7G00086, AA123G00161, AA56G00010, AA26G00776, AA21G00499, AA53G00616, AA32G00756, AA7G00107,
AA32G00475, AA96G00068, AA54G00051, AA13G00026, AA26G00393, AA39G00104, AA21G00050, AA140G00015, AA8G00234, AA26G00497, AA6G00271, AA30G00371, AA60G00025, AA303G00008, AA38G00037, AA704G00001, AA31G00421, AA7G00052, AA8G00298, AA43G00102, AA29G00240, AA87G00376, AA21G00342, AA15G00279, AA65G00066,
AA321G00003, AA87G00080, AA29G00282, AA26G00783, AA29G00332, AA205G00004, AA8G00231, AA9G00086, AA102G00104, AA15G00112, AA53G00923, AA78G00037, AA33G00259, AA12G00047, AA30G00198, AA57G00500, AA30G00187, AA32G00988, AA26G00274, AA8G00149, AA87G00098, AA53G00299, AA55G00009, AA87G00099, AA46G00215,
AA32G00566, AA8G00011, AA60G00009, AA5G00201, AA5G00012, AA9G00033, AA57G00488, AA11G00066, AA30G00182, AA44G00494, AA57G00357, AA42G00019, AA396G00005, AA11G00144, AA39G00417, AA99G00009, AA39G00283, AA30G00168, AA26G00502, AA10G00373, AA57G00211, AA18G00196, AA993G00001, AA93G00065, AA26G00481,
AA246G00008, AA4G00139, AA4G00153, AA68G00053, AA39G00150, AA29G00163, AA21G00410, AA324G00003, AA26G00703, AA6G00233, AA21G00427, AA54G00250, AA25G00052, AA26G00671, AA31G00890, AA8G00223, AA38G00011, AA46G00216, AA65G00277, AA21G00248, AA21G00002, AA26G00766, AA46G00181, AA47G00003, AA10G00067,
AA78G00038, AA61G00047, AA5G00073, AA10G00315, AA43G00087, AA4G00161, AA19G00147, AA26G00427, AA92G00003, AA21G00051, AA31G00688, AA60G00168, AA16G00026, AA26G00475, AA44G00357, AA39G00622, AA53G01337, AA6G00225, AA12G00078, AA4G00261, AA44G00493, AA90G00060, AA44G00653, AA85G00018, AA102G00033,
AA39G00101, AA54G00036, AA52G00040, AA31G00885, AA53G01294, AA30G00107, AA93G00101, AA16G00072, AA5G00072, AA26G00686, AA31G00891, AA21G00261, AA17G00107, AA65G00303, AA4G00144, AA30G00100, AA93G00175, AA53G00313, AA32G01144, AA30G00276, AA32G00133, AA31G00359, AA26G00567, AA65G00253, AA19G00062,
AA14G00103, AA30G00094, AA57G00329, AA21G00061, AA48G00011, AA57G00226, AA13G00018, AA26G00747, AA10G00381, AA93G00286, AA4G00021, AA43G00088, AA31G00503, AA26G00123, AA6G00242, AA464G00002, AA61G00680, AA30G00099, AA31G00061, AA29G00226, AA30G00358, AA54G00234, AA31G00477, AA38G00091, AA131G00051,
AA29G00170, AA18G00112, AA26G00782, AA42G00037, AA39G00304, AA54G00376, AA27G00182, AA1G00006, AA20G00069, AA39G00252, AA1G00037, AA15G00132, AA30G00257, AA59G00020, AA53G00672, AA61G00679, AA1G00053, AA12G00013, AA198G00028, AA218G00009, AA105G00024, AA53G00049, AA32G00719, AA2G00148, AA7G00118,
AA53G01016, AA42G00045, AA33G00135, AA17G00036, AA41G00046, AA12G00012, AA40G00569, AA31G00626, AA110G00013, AA32G00986, AA44G00016, AA31G00506, AA27G00204, AA53G00254, AA53G00023, AA26G00426, AA37G00163, AA30G00179, AA31G00020, AA39G00781
